2710587.3 (emmamglass/ProbioticsAndWomensHealth), a genome-scale metabolic model of Pseudomonas iridis: subsystems with one or two reactions
The model file names no subsystems; reactions are grouped by the subsystem or pathway that their identifiers have in BiGG, VMH, KEGG or MetaCyc, so a group may be only a fragment of its pathway.
The model names genes by KEGG entries, such as pcon:B0A89_14370. These are probably homologs, not this organism's own genes.

- CoA + ATP + Propionate → AMP + Propionyl-CoA + PPi + H+ in the cytosol. Propionate--Coa Ligase (EC 6.2.1.1, 6.2.1.17), encoded by pcon:B0A89_14370 or pkr:AYO71_23485 or pfo:Pfl01_4814 or pkr:AYO71_16375.
Subsystem: beta-alanine biosynthesis II

- Glu-tRNA(Gln) + H2O + ATP + L-Glutamine ⇌ Gln-tRNA(Gln) + ADP + Phosphate + L-Glutamate + H+ in the cytosol. Glu-Trna(Gln):L-Glutamine Amido-Ligase(Adp-Forming) (EC 6.3.5.7), encoded by pkr:AYO71_06975 or pkr:AYO71_06980 or pman:OU5_2568 or rsp:RSP_3369.
- Asn-tRNA(Asn) + ADP + Phosphate + L-Glutamate + 2 H+ ⇌ Asp-tRNA(Asn) + H2O + ATP + L-Glutamine in the cytosol. Asp-tRNA(Asn):L-glutamine amido-ligase (ADP-forming) (EC 6.3.5.6), encoded by pkr:AYO71_06975 or pkr:AYO71_06980 or pman:OU5_2568 or rsp:RSP_3369.
Subsystem: Aminoacyl-tRNA biosynthesis

- NAD + CoA + 2-Oxoglutarate ⇌ Succinyl-CoA + NADH + CO2 in the cytosol. 2-Oxoglutarate dehydrogenase complex (EC 1.2.1.M9, 1.2.4.2, 1.8.1.4), encoded by ppuu:PputUW4_03800 or pke:DLD99_08865 or pke:DLD99_17445 or pman:OU5_5231.
Subsystem: superpathway of cytosolic glycolysis (plants), pyruvate dehydrogenase and TCA cycle

- O-Acetyl-L-serine + Selenide ⇌ Selenocysteine + Acetate in the cytosol. O3-Acetyl-L-serine acetate-lyase (adding hydrogen sulfide) (EC 2.5.1.47), encoded by bph:Bphy_7479 or ppuu:PputUW4_04003 or pkr:AYO71_08955 or pfla:Pflav_073950.
Subsystem: superpathway of seleno-compound metabolism

- H+ + H2CO3 ⇌ H2O + CO2 in the cytosol. Carbonic acid hydro-lyase (EC 4.2.1.1), encoded by nsr:NS506_03881 or msd:MYSTI_05242 or pfo:Pfl01_3371 or pkr:AYO71_03340 or pke:DLD99_24255 or psee:FRP1_15445 or alg:AQULUS_11450.
Subsystem: cyanate degradation

- NADP + Propionyl-CoA ⇌ Acrylyl-CoA + NADPH + H+ in the cytosol. Propanoyl-Coa:Nadp+ 2-Oxidoreductase, Nucleus (EC 1.3.1.-, 1.3.1.84), encoded by ccx:COCOR_03605 or pses:PSCI_5565 or pfo:Pfl01_2939 or niy:FQ775_13560.
- Succinyl-CoA + L-Malate ⇌ Malyl-CoA + Succinate in the cytosol. Succinyl-Coa:Malate Coa-Transferase (EC 2.8.3.-, 2.8.3.22), encoded by rrs:RoseRS_4175.
Subsystem: Carbon fixation pathways in prokaryotes

- Gallate + O2 → 2-Pyrone-4,6-dicarboxylate + H2O + H+ in the cytosol. Gallate:oxygen 3,4-oxidoreductase (decyclizing) (EC 1.13.11.3), encoded by rag:B739_1836 or pfx:A7318_06030 or pkr:AYO71_09110.
Subsystem: gallate degradation II

- 2-Chloro-5-methyl-cis-dienelactone + H2O ⇌ 2-Chloro-5-methylmaleylacetate + H+ in the cytosol. Dienelactone Hydrolase (EC 3.1.1.45), encoded by srub:C2R22_03425 or dpg:DESPIGER_0862 or aba:Acid345_2787 or xba:C7S18_18470 or sti:Sthe_0109 or llu:AKJ09_01258.
- 3-Chloro-2-methylmaleylacetate + H+ → 3-Chloro-2-methyldienelactone + H2O in the cytosol. Dienelactone Hydrolase (EC 3.1.1.45), encoded by srub:C2R22_03425 or dpg:DESPIGER_0862 or aba:Acid345_2787 or xba:C7S18_18470 or sti:Sthe_0109 or llu:AKJ09_01258.
Subsystem: Toluene degradation

- dTDP-3-amino-2,3,6-trideoxy-D-threo-hexopyranos-4-ulose + S-Adenosyl-L-methionine → dTDP-3-amino-2,3,6-trideoxy-C-methyl-D-erythro-hexopyranos-4-ulose + S-Adenosyl-homocysteine + H+ in the cytosol. rxn04476, encoded by ahm:TL08_05820 or slk:SLUN_13830.
Subsystem: Biosynthesis of vancomycin group antibiotics

- NADPH + FMN + H+ ⇌ NADP + FMNH2 in the cytosol. FMN reductase (EC 1.5.1.-, 1.5.1.29, 1.5.1.38), encoded by arh:AHiyo8_35660 or ana:alr4777 or pfo:Pfl01_5415.
Subsystem: Butirosin and neomycin biosynthesis

- Plasmenylethanolamine + H2O ⇌ 2-Acyl-1-(1-alkenyl)-sn-glycero-3-phosphate + H+ + Aminoethanol in the cytosol. R07385 (EC 3.1.4.4), encoded by dex:HWD60_04795 or pfg:AB870_00235.
Subsystem: Ether lipid metabolism

- 3-Hydroxybutanoyl-CoA ⇌ H2O + Crotonyl-CoA in the cytosol. Atech2 (EC 4.2.1.119, 4.2.1.17, 4.2.1.55), encoded by dex:HWD60_13890 or bgo:BM43_5782 or pfo:Pfl01_1744 or pvr:PverR02_19805 or pke:DLD99_15025 or anx:ACH33_09500 or pfo:Pfl01_2882 or nao:Y958_07130 or pkr:AYO71_21755.
Subsystem: unsaturated, even numbered fatty acid beta-oxidation

- D-fructose-6-phosphate + Glyceraldehyde3-phosphate ⇌ D-Xylulose5-phosphate + D-Erythrose4-phosphate in the cytosol. Transketolase, Putative (EC 2.2.1.1), encoded by pkr:AYO71_28180 or apv:Apar_0129.
- D-Erythrose4-phosphate + Glycerone-phosphate ⇌ Sedoheptulose 1,7-bisphosphate in the cytosol. Sedoheptulose 1,7-Bisphosphate D-Glyceraldehyde-3-Phosphate-Lyase (EC 4.1.2.-, 4.1.2.13), encoded by pman:OU5_3917.
Subsystem: Carbon fixation in photosynthetic organisms

- Apoprotein + Octanoyl-ACP ⇌ Protein N6-(octanoyl)lysine + H+ + ACP in the cytosol. octanoyl-[acp]:protein N6-octanoyltransferase (EC 2.3.1.181), encoded by pke:DLD99_25265 or bdo:EL88_08185.
Subsystem: Lipoic acid metabolism

- NAD + CoA + Pyruvate ⇌ NADH + CO2 + Acetyl-CoA in the cytosol. Pyruvate Dehydrogenase (EC 1.2.1.-, 1.2.1.M10, 1.2.4.1), encoded by noh:G5V57_30820 or pke:DLD99_08865 or pke:DLD99_17445 or nas:GCU68_13155 or pkr:AYO71_05065 or psil:PMA3_01770.
Subsystem: pyruvate fermentation to acetate and lactate I

- CMP-KDO + kdo2-lipid iva ⇌ Kdo3-lipid IVA + CMP + H+ in the cytosol. Cmp-3-Deoxy-D-Manno-Oct-2-Ulosonate:(Kdo)2-Lipid Iva 3-Deoxy-D-Manno-Oct-2-Ulosonate Transferase [(2->8) Glycosidic Bond-Forming] (EC 2.4.99.14), encoded by hor:Hore_18890 or pfo:Pfl01_0490 or hhl:Halha_2401.
Subsystem: Kdo transfer to lipid IVA III (Chlamydia)

- Molybdopterin + ATP ⇌ 5'-O-{[({[(5aR,8R,9aR)-2-amino-4-oxo-6-sulfanyl-7-sulfido-3,5,5a,8,9a,10-hexahydro-4H-pyrano[3,2-g]pteridin-8-yl]methoxy}phosphinato)oxy]phosphinato}adenosine + PPi in the cytosol. ATP:molybdopterin adenylyltransferase (EC 2.7.7.75), encoded by meg:DKB62_04660 or rpne:NCTC8284_03738 or hol:HORIV_60920 or pcg:AXG94_24210 or bbay:A4V04_07180.
- Molybdate + 5'-O-{[({[(5aR,8R,9aR)-2-amino-4-oxo-6-sulfanyl-7-sulfido-3,5,5a,8,9a,10-hexahydro-4H-pyrano[3,2-g]pteridin-8-yl]methoxy}phosphinato)oxy]phosphinato}adenosine + H+ ⇌ Mo-molybdopterin + H2O + AMP in the cytosol. Adenylyl-Molybdopterin:Molybdate Molybdate Transferase (Amp-Forming) (EC 2.10.1.1), encoded by pkr:AYO71_21615 or aai:AARI_04680 or iva:Isova_2221 or ssal:SPISAL_00235 or lxl:KDY119_02433.
Subsystem: molybdenum cofactor biosynthesis

- S-Sulfanylglutathione + H2O + O2 → GSH + H+ + Sulfite in the cytosol. S-sulfanylglutathione:oxygen oxidoreductase (EC 1.13.11.18), encoded by ttc:FOKN1_1013.
Subsystem: sulfide oxidation III (persulfide dioxygenase)

- GDP-mannose + Dolichyl phosphate + H+ ⇌ Dolichyl phosphate D-mannose + GDP in the cytosol. GDPmannose:dolichyl-phosphate O-beta-D-mannosyltransferase (EC 2.4.1.83), encoded by osp:Odosp_2481 or bvo:Pan97_49090.
Subsystem: N-Glycan biosynthesis

- trans-Aconitate ⇌ cis-Aconitate in the cytosol. trans-Aconitate delta2-delta3-isomerase (EC 5.3.3.7), encoded by ppsl:BJP27_03380 or plg:NCTC10937_01292 or psv:PVLB_14130.
Subsystem: itaconate biosynthesis II

- Aminofructose 6-phosphate + ribose-5-phosphate ⇌ Iminoerythrose 4-phosphate + Sedoheptulose7-phosphate in the cytosol. 1-deoxy-1-imino-D-erythrose 4-phosphate synthase (EC 2.2.1.1), encoded by pkr:AYO71_28180 or apv:Apar_0129.
- AminoDHS → AHBA + H2O + H+ in the cytosol. rxn04448 (EC 4.2.1.144), encoded by ccz:CCALI_00632.
Subsystem: Biosynthesis of ansamycins

- Undecaprenylphosphate + UDP-N-acetylglucosamine ⇌ Undecaprenyl diphospho N-acetyl-glucosamine + UMP in the cytosol. Udp-N-Acetyl-D-Glucosamine:Undecaprenyl-Phosphate N-Acetyl-D-Glucosamine Phosphotransferase (EC 2.7.8.33), encoded by gur:Gura_3046 or nmv:NITMOv2_3485.
Subsystem: enterobacterial common antigen biosynthesis

- ATP + Dephospho-CoA ⇌ 2'-(5''-triphosphoribosyl)-3'-dephospho-CoA + Adenine in the cytosol. Atp:3'-Dephospho-Coa 5-Triphosphoribosyltransferase (EC 2.4.2.52, 2.7.8.25), encoded by pfo:Pfl01_5301 or auh:AWM75_07060.
Subsystem: citrate lyase activation

- Benzoyl acetyl-CoA + CoA ⇌ Benzoyl-CoA + Acetyl-CoA in the cytosol. R05506 (EC 2.3.1.-, 2.3.1.16), encoded by pkr:AYO71_22485 or pfk:PFAS1_20945.
Subsystem: Ethylbenzene degradation

- Glycerone + Phosphoenolpyruvate → Pyruvate + Glycerone-phosphate in the cytosol. Phosphoenolpyruvate:glycerone phosphotransferase (EC 2.7.1.121), encoded by cub:BJK06_17685.
Subsystem: glycerol degradation V

- 3-Ketolactose + H2O ⇌ 3-Keto-beta-D-galactose + beta-D-Glucose in the cytosol. 3-Ketolactose Hydrolase (EC 3.2.1.23), encoded by kpnk:BN49_2708.
Subsystem: lactose degradation II

- D-Ribulose5-phosphate ⇌ D-Arabinose5-phosphate in the cytosol. D-Arabinose-5-Phosphate Aldose-Ketose-Isomerase (EC 5.3.1.13), encoded by pfo:Pfl01_0862.
Subsystem: superpathway of (Kdo)2-lipid A biosynthesis

- Descarbamoylnovobiocin + Carbamoylphosphate ⇌ Novobiocin + Phosphate in the cytosol. rxn04588 (EC 2.1.3.12), encoded by ag:AAF67507.
Subsystem: Novobiocin biosynthesis

- H2O + H+ + 5-Methylthioadenosine ⇌ 5'-Deoxy-5'-methylthioinosine + NH3 in the cytosol. S-Methyl-5'-Thioadenosine Amidohydrolase (EC 3.5.4.31), encoded by pke:DLD99_20450.
- HYXN + methylthioribose-1-phosphate → Phosphate + 5'-Deoxy-5'-methylthioinosine in the cytosol. S-Methyl-5'-Thioinosine:Phosphate S-Methyl-5-Thio-Alpha-D-Ribosyl-Transferase (EC 2.4.2.44), encoded by pke:DLD99_19325.
Subsystem: S-methyl-5'-thioadenosine degradation III

- Hydroxyatrazine + H2O + H+ ⇌ N-Isopropylammelide + Ethylamine in the cytosol. 4-(Ethylamino)-2-Hydroxy-6-(Isopropylamino)-1,3,5-Triazine Ethylaminohydrolase (EC 3.5.4.43, 3.5.99.3), encoded by sbu:SpiBuddy_0452 or ltr:EVS81_12845.
- 2-Chloro-4-hydroxy-6-amino-1,3,5-triazine + H2O ⇌ Ammelide + H+ + Cl- in the cytosol. 4-(Ethylamino)-2-Hydroxy-6-(Isopropylamino)-1,3,5-Triazine Ethylaminohydrolase (EC 3.5.99.3), encoded by sbu:SpiBuddy_0452 or ltr:EVS81_12845.
Subsystem: Atrazine degradation

- H2O + Trehalose 6-phosphate ⇌ beta-D-Glucose + beta-D-Glucose 6-phosphate in the cytosol. R06113 (EC 3.2.1.122, 3.2.1.93), encoded by pkr:AYO71_24845.
Subsystem: trehalose degradation I (low osmolarity)

- Ribose ⇌ beta-D-Ribofuranose in the cytosol. D-Ribose Pyranase (EC 5.-.-.-, 5.4.99.-, 5.4.99.62), encoded by pfo:Pfl01_1924.
Subsystem: ribose phosphorylation

- 7,9,12-Octaketide intermediate 2 ⇌ 7,9,12-Octaketide intermediate 3 + 2 H2O in the cytosol. R09265 (EC 4.2.1.-), encoded by ssyi:EKG83_32185.
Subsystem: Biosynthesis of type II polyketide backbone

- 2-Furoate + ATP + CoA → 2-Furoyl-CoA + PPi + AMP + H+ in the cytosol. 2-Furoate:CoA ligase (AMP-forming) (EC 6.2.1.31), encoded by psil:PMA3_09785.
Subsystem: Furfural degradation

- 3,4-Bis(7-chloroindol-3-yl)pyrrole-2,5-dicarboxylate + 4 NADH + 4 O2 + 6 H+ → Dichloroarcyriaflavin A + 6 H2O + 4 NAD + 2 CO2 in the cytosol. Dichlorochromopyrrolate,Nadh:Oxygen 2,5-Oxidoreductase (Dichloroarcyriaflavin A-Forming) (EC 1.13.12.17), encoded by ag:BAC10677.
Subsystem: rebeccamycin biosynthesis

- 5-phosphomevalonate + H+ → H2O + CO2 + Isopentenyl phosphate in the cytosol. phosphomevalonate decarboxylase, no gene assigned.
Subsystem: mevalonate pathway II (archaea)

- Choline [extracellular] ⇌ Choline [cytosol]. choline transport via diffusion (extracellular to periplasm), no gene assigned.
Subsystem: type IV lipoteichoic acid biosynthesis (S. pneumoniae)

- 2 Fe2+ [extracellular] ⇌ 2 Fe2+ [cytosol]. RXN-9458.ce, no gene assigned.
Subsystem: iron reduction and absorption

- H2O + Phenylacetyl-CoA + 2 Ubiquinone-8 → Phenylglyoxylyl-CoA + 2 Ubiquinol-8 in the cytosol. phenylacetyl-CoA dehydrogenase (EC 1.17.5.1), no gene assigned.
Subsystem: anaerobic aromatic compound degradation (Thauera aromatica)

- Undecaprenyl diphospho N-acetyl-glucosamine + UDP-N-acetyl-D-mannosamine ⇌ N-Acetyl-beta-D-mannosaminyl-1,4-N-acetyl-D- glucosaminyldiphosphoundecaprenol + UDP in the cytosol. Udp-N-Acetyl-D-Mannosamine:N-Acetyl-Beta-D-Glucosaminyldiphosphoundecaprenol Beta-1,4-N-Acetylmannosaminyltransferase (EC 2.4.1.187), no gene assigned.
Subsystem: poly(ribitol phosphate) wall teichoic acid biosynthesis I (B. subtilis)

- Pyruvate + L-Aspartate4-semialdehyde → Dihydrodipicolinate + 2 H2O + H+ in the cytosol. L-Aspartate-4-Semialdehyde Hydro-Lyase (Adding Pyruvate And Cyclizing) (EC 4.2.1.52), no gene assigned.
Subsystem: L-lysine biosynthesis I

- Isopentenyldiphosphate + Farnesyldiphosphate → trans,trans,cis-Geranylgeranyl diphosphate + PPi + H+ in the cytosol. Farnesyl Diphosphate:Isopentenyl Diphosphate Farnesyl Cistransferase (EC 2.5.1.-), no gene assigned.
Subsystem: rubber biosynthesis

- NAD + CoA + 4MOP ⇌ NADH + CO2 + Isovaleryl-CoA in the cytosol. 2Keto-4Methyl-Pentanoate-Dehydrog-Rxn.M (EC 1.2.1.25), no gene assigned.
Subsystem: L-leucine degradation I

- 9 NADPH + 8 H+ + Isobutyryl-CoA + 2 Malonyl-acyl-carrierprotein- ⇌ (E)-8-methyl-6-nonenoate + 5 H2O + 9 NADP + CoA + 2 ACP in the cytosol. rxn41088_c, no gene assigned.
- 3 H2O + H+ + Isobutyryl-CoA + 2 Malonyl-acyl-carrierprotein- ⇌ 4 O2 + CoA + 2 ACP + (E)-8-methyl-6-nonenoate in the cytosol. RXN-8926, no gene assigned.
Subsystem: capsaicin biosynthesis

- 2 NO ⇌ O2 + N2 in the cytosol. R09996, no gene assigned.
Subsystem: nitrite-dependent anaerobic methane oxidation

- 3 H2O + H2S + 6 Oxidized-ferredoxins ⇌ 6 H+ + Sulfite + 6 Reduced-ferredoxins in the cytosol. SULFITE-REDUCTASE-FERREDOXIN-RXN (EC 1.8.7.1), no gene assigned.
Subsystem: assimilatory sulfate reduction II